# Protein modification > cysteine disulfide formation > mitochondrion

Organism: Lolium perenne
Source: MapMan bin assignment (PLAZA 5.0)

Protein modification > cysteine disulfide formation > mitochondrion > sulfhydryl oxidase (ERV1) (2):
- V3.Lp_chr4_0G24246
- V3.Lp_chr4_0G24248

Protein modification > cysteine disulfide formation > mitochondrion > disulfide carrier protein (MIA40) (2):
- V3.Lp_chr2_0G18188
- V3.Lp_chr2_0G18200

Identifier: 18.12.3
Parent bin: Protein modification > cysteine disulfide formation
Child terms with annotated genes: Protein modification > cysteine disulfide formation > mitochondrion > sulfhydryl oxidase (ERV1) (2); Protein modification > cysteine disulfide formation > mitochondrion > disulfide carrier protein (MIA40) (2)
